Pathway: Bacterial chemotaxis - Stieleria magnilauensis
KEGG pathway smae02030
Organism: Stieleria magnilauensis (Prokaryotes > Bacteria > Planctomycetota > Stieleria)
Projected from a reference pathway through KEGG orthologs, so not all of it need apply to this organism.
Only part of this genome's gene assignments is listed here.
Class: Cellular Processes > Cell motility

Chemotaxis is the process by which cells sense chemical gradients in their environment and then move towards more favorable conditions. In chemotaxis, events at the receptors control autophosphorylation of the CheA histidine kinase, and the phosphohistidine is the substrate for the response regulator CheY, which catalyzes the transfer of the phosphoryl group to a conserved aspartate. The resulting CheY-P can interact with the switch mechanism in the motor. This interaction causes a change in behavior, such as in direction or speed of rotation of flagella.

Interactions and regulation (reference wiring, genes placed by orthology):
frzE_1/cheA activates cheB3/cheB by phosphorylation.
cheB3/cheB activates and inhibits frzCD by demethylation.
frzCD activates frzE_1/cheA.
cheR2_1/cheR2_2 activates and inhibits frzCD by methylation.
The complex of fliN + fliM + fliG acts indirectly on pomA.
D-Ribose activates rbsB_1/rbsB_2/rbsB_3.

Genes:
cheR2_1 (TBK1r_06310): chemotaxis protein methyltransferase CheR [K00575; EC 2.1.1.80]
cheR2_2 (TBK1r_25180): chemotaxis protein methyltransferase CheR [K00575; EC 2.1.1.80]
fliG (TBK1r_53780): flagellar motor switch protein FliG [K02410]
fliM (TBK1r_04740): flagellar motor switch protein FliM [K02416]
fliN (TBK1r_04750): flagellar motor switch protein FliN [K02417]
pomA (TBK1r_53830): chemotaxis protein MotA [K02556]
frzCD (TBK1r_37270): Frizzy aggregation protein FrzCD [K03406]
frzE_1 (TBK1r_06340): two-component system, chemotaxis family, sensor kinase CheA [K03407; EC 2.7.13.3]
cheA (TBK1r_25120): two-component system, chemotaxis family, sensor kinase CheA [K03407; EC 2.7.13.3]
cheB3 (TBK1r_06350): two-component system, chemotaxis family, protein-glutamate methylesterase/glutaminase [K03412; EC 3.1.1.61, 3.5.1.44]
cheB (TBK1r_25170): two-component system, chemotaxis family, protein-glutamate methylesterase/glutaminase [K03412; EC 3.1.1.61, 3.5.1.44]
rbsB_1 (TBK1r_17570): ribose transport system substrate-binding protein [K10439]
rbsB_2 (TBK1r_23950): ribose transport system substrate-binding protein [K10439]
rbsB_3 (TBK1r_69790): ribose transport system substrate-binding protein [K10439]
